L-methionine biosynthesis via de novo pathway in Thermococcus piezophilus

Class: Amino-acid biosynthesis. Proteins placed by automatic annotation (unreviewed entries).

Other members. Genes: A7C91_06115 (A0A172WH57)
